A KEGG organism pathway
Organism: Paraclostridium bifermentans (Prokaryotes > Bacteria > Clostridia > Paraclostridium)
Projected from a reference pathway through KEGG orthologs, so not all of it need apply to this organism.
Only part of this genome's gene assignments is listed here.

[Genes]
  dnaK (KXZ80_03430): molecular chaperone DnaK [K04043]
  groL (KXZ80_14855): chaperonin GroEL [K04077; EC 5.6.1.7]
  htpG (KXZ80_05310): molecular chaperone HtpG [K04079]

The pathway described above: Integrated stress response (ISR) signaling pathway - Paraclostridium bifermentans
KEGG pathway pbif04156
Class: Cellular Processes > Cell growth and death
